PpGpp biosynthesis in Rossellomorea marisflavi

Class: Purine metabolism. Proteins placed by automatic annotation (unreviewed entries).

Sub-pathway: ppGpp from GTP
Step 1 of 2: GTP diphosphokinase (EC 2.7.6.5). Genes: AF331_01545 (A0A0M0GMU7)
  GTP + ATP = guanosine 3'-diphosphate 5'-triphosphate + AMP [RHEA:22088]

Not placed at a step:
Other members. Genes: AF331_07925 (A0A0J5VA18)
